A KEGG organism pathway
Organism: Kwoniella shivajii (Eukaryotes > Fungi > Basidiomycetes > Tremellomycetes)
Projected from a reference pathway through KEGG orthologs, so not all of it need apply to this organism.

[Interactions and regulation (reference wiring, genes placed by orthology)]
  Key: -> activation, -| inhibition, => induced expression, =| repressed expression, --- binding, -+- dissociation, ..> indirect effect, -/- lost interaction, ... state change.
  IL334_003451 ... Phosphatidylserine
  IL334_002407 -| IL334_006345/IL334_006412
  IL334_006345/IL334_006412 => IL334_002480 (indirect effect)
  IL334_001087/IL334_004183 ... L-Arginine
  IL334_005014 group (IL334_005014, IL334_003855, IL334_002559, IL334_006535, IL334_002728, IL334_007164) --- IL334_000750

[Genes]
  IL334_004746 (87956877): (RefSeq) uncharacterized protein [K04718; EC 2.7.1.91]
  IL334_006345 (87958475): (RefSeq) uncharacterized protein [K04371; EC 2.7.11.24]
  IL334_006412 (87958542): (RefSeq) mitogen-activated protein kinase CPK1 [K04371; EC 2.7.11.24]
  IL334_002480 (87954611): (RefSeq) potassium/sodium efflux P-type ATPase, fungal-type [K05853; EC 7.2.2.10]
  IL334_002679 (87954810): (RefSeq) mitogen-activated protein kinase HOG1 [K04441; EC 2.7.11.24]
  IL334_002407 (87954538): (RefSeq) uncharacterized protein [K04459; EC 3.1.3.16, 3.1.3.48]
  IL334_003451 (87955582): (RefSeq) uncharacterized protein [K14802; EC 7.6.2.1]
  IL334_006176 (87958306): (RefSeq) uncharacterized protein [K12366]
  IL334_001042 (87953173): (RefSeq) uncharacterized protein [K04392]
  IL334_007935 (87960065): (RefSeq) uncharacterized protein [K04392]
  IL334_003192 (87955323): (RefSeq) uncharacterized protein [K20177]
  IL334_005893 (87958023): (RefSeq) uncharacterized protein [K20178]
  IL334_005014 (87957145): (RefSeq) uncharacterized protein [K20179]
  IL334_003855 (87955986): (RefSeq) uncharacterized protein [K20180]
  IL334_002559 (87954690): (RefSeq) uncharacterized protein [K20181]
  IL334_006535 (87958665): (RefSeq) uncharacterized protein [K20182]
  IL334_002728 (87954859): (RefSeq) uncharacterized protein [K20183]
  IL334_007164 (87959294): (RefSeq) uncharacterized protein [K20184]
  IL334_000750 (87952881): (RefSeq) uncharacterized protein [K07897; EC 3.6.5.2]
  IL334_001087 (87953218): (RefSeq) uncharacterized protein [K23678]
  IL334_004183 (87956314): (RefSeq) uncharacterized protein [K23678]
  IL334_005634 (87957764): (RefSeq) arginase [K01476; EC 3.5.3.1]
  IL334_007275 (87959405): (RefSeq) uncharacterized protein [K01476; EC 3.5.3.1]
  IL334_001018 (87953149): (RefSeq) uncharacterized protein [K01581; EC 4.1.1.17]
  IL334_006556 (87958686): (RefSeq) ubiquinol-cytochrome c reductase, iron-sulfur subunit [K00411; EC 7.1.1.8]
  IL334_001893 (87954024): (RefSeq) uncharacterized protein [K01052; EC 3.1.1.13]

The pathway described above: Efferocytosis - Kwoniella shivajii
KEGG pathway ksh04148
Class: Cellular Processes > Transport and catabolism
